EMBL GEMs Halodesulfovibrio marinisediminis DSM 17456: genome-scale metabolic model of Halodesulfovibrio marinisediminis DSM 17456
Built automatically with CarveMe from the RefSeq genome (Machado et al. 2018, PMID 30192979).

The model has 1429 reactions, 1055 metabolites and 671 genes. Metabolites by compartment: cytosol 748, periplasm 185, extracellular space 122.
The model file names no subsystems; reactions are grouped by the subsystem or pathway that their identifiers have in BiGG, VMH, KEGG or MetaCyc, so a group may be only a fragment of its pathway.

Subsystems (reactions, genes):
- Glycerophospholipid metabolism: 130, 17
- Exchange and demand reactions: 124, 0
- Transport, Inner Membrane: 114, 65
- Cofactor and Prosthetic Group Biosynthesis: 113, 86
- Cell Envelope Biosynthesis: 112, 36
- Nucleotide Salvage Pathway: 84, 50
- Transport, Outer Membrane Porin: 64, 2
- Lipopolysaccharide Biosynthesis / Recycling: 55, 26
- Transport: 48, 61
- Alternate Carbon Metabolism: 47, 47
- Membrane Lipid Metabolism: 35, 12
- Transport, extracellular: 33, 26
- Inorganic Ion Transport and Metabolism: 27, 25
- Arginine and proline metabolism: 25, 21
- Murein Recycling: 24, 12
- Purine and Pyrimidine Biosynthesis: 22, 22
- Tyrosine, Tryptophan, and Phenylalanine Metabolism: 22, 28
- Glycolysis / Gluconeogenesis: 20, 26
- Transport, Outer Membrane: 19, 7
- Valine, leucine, and isoleucine metabolism: 15, 17
- Oxidative Phosphorylation: 15, 12
- Reactions with no subsystem: 14, 11
- Threonine and Lysine Metabolism: 13, 12
- Cysteine Metabolism: 11, 12
- Vitamins and Cofactor Biosynthesis: 11, 9
- Pentose phosphate pathway: 11, 8
- Murein Biosynthesis: 10, 4
- Energy Metabolism: 10, 15
- Histidine metabolism: 9, 11
- Amino acids and related molecules: 9, 7
- PHAs Metabolism: 8, 1
- Citric Acid Cycle: 8, 9
- Amino Acid Metabolism: 8, 9
- Alanine and Aspartate Metabolism: 8, 11
- Pyruvate metabolism: 7, 11
- Methionine Metabolism: 7, 7
- Glycine and Serine Metabolism: 7, 7
- Folate Metabolism: 6, 4
- Glutamate metabolism: 6, 12
- NAD Metabolism: 6, 3
- Aromatic Compounds Degradation, B Ketoadipate pathway: 4, 1
- Nucleotides: 4, 2
- 4 hydroxyphenylacetate catabolism: 4, 1
- Fatty Acid Metabolism: 4, 0
- Nitrogen metabolism: 4, 4
- Anaplerotic Reactions: 4, 5
- Aromatic Acid Breakdown: 3, 1
- Aromatic Compound degradation: 3, 3
- Riboflavin metabolism: 3, 3
- Nucleotide Metabolism: 3, 3
- Sulfur metabolism: 3, 3
- Butanoate metabolism: 3, 3
- Folate biosynthesis: 3, 3
- Fatty acid activation: 3, 2
- TCA cycle: 3, 6
- Methylglyoxal Metabolism: 3, 2
- Glycine, serine, alanine, and threonine metabolism: 3, 2
- Purine synthesis: 2, 1
- Redox Metabolism: 2, 1
- Tryptophan metabolism: 2, 2
- Pyrimidine metabolism: 2, 2
- Pyrimidine catabolism: 2, 2
- Fructose and mannose metabolism: 2, 2
- Central Metabolism: 2, 5
- Carbohydrates and related molecules: 2, 1
- Glyoxylate and dicarboxylate metabolism: 2, 2
- Tyrosine metabolism: 2, 1
- Membrane bioenergetics: 2, 2
- Biomass and maintenance functions: 2, 3
- Gluconeogenesis: 2, 0
- Aminosugars metabolism: 1, 0
- Propanoate metabolism: 1, 2
- Pyruvate Met: 1, 1
- Thiamine metabolism: 1, 1
- IMP Biosynthesis: 1, 1
- Stickland Reaction: 1, 1
- Phenylalanine, tyrosine and tryptophan biosynthesis: 1, 2
- ARG transport: 1, 1
- Glycine, serine and threonine metabolism: 1, 0
- Other function: 1, 1
- Secondary transporters: 1, 0
- Other Amino Acid Metabolism: 1, 1
- Purine metabolism: 1, 0
- UTP/CTP de novo Synthesis: 1, 0
- Fatty Acid Degradation: 1, 2
- Methane metabolism: 1, 3
- Wood Ljungadhl Pathway: 1, 1
- Iron uptake and metabolism: 1, 0
- Starch and sucrose metabolism: 1, 1
- 1 2 Propanediol Catabolism: 1, 1
- Valine, leucine and isoleucine degradation: 1, 0
- Nucleotides and nucleic acids: 1, 1
- Vitamin B6 metabolism: 1, 0
- Alanine, aspartate and glutamate metabolism: 1, 1
- SUCC transport: 1, 1
- Cofactor and Prosthetic Group Metabolism: 1, 2
- ATP-driven transport: 1, 5
- Aminosugar metabolism: 1, 1
- UREA CYCLE: 1, 0

Biomass reaction Biomass reaction: 0.000215957 10-Formyltetrahydrofolate + 0.497466 L-Alanine + 0.000215957 S-Adenosyl-L-methionine + 0.286451 L-Arginine + 0.233442 L-Asparagine + 0.233442 L-Aspartate + 52.4155 ATP + 0.00504062 Calcium + 0.00504062 Chloride + 0.000557809 Coenzyme A + 9.68419e-05 Co2+ + 0.129292 CTP + 0.000686609 Cu2+ + 0.0886878 L-Cysteine + 0.0253397 DATP + 0.0261638 DCTP + 0.0261638 DGTP + 0.0253397 DTTP + 0.000215957 Flavin adenine dinucleotide oxidized + 0.00650293 Fe2+ + 0.00756142 Fe3+ + 0.254849 L-Glutamine + 0.254849 L-Glutamate + 0.59329 Glycine + 0.208303 GTP + 47.0666 H2O + 0.0917461 L-Histidine + 0.281354 L-Isoleucine + 0.189029 Potassium + 0.436303 L-Leucine + 0.332324 L-Lysine + 0.148832 L-Methionine + 0.00840103 Magnesium + 0.000215957 5,10-Methylenetetrahydrofolate + 0.000669178 Mn2+ + 9.68419e-05 Menaquinol 8 + 0.00177318 Nicotinamide adenine dinucleotide + 0.000432883 Nicotinamide adenine dinucleotide phosphate + 0.179414 L-Phenylalanine + 0.214074 L-Proline + 0.000215957 Pyridoxal 5'-phosphate + 0.000215957 Riboflavin + 0.208977 L-Serine + 0.004201 Sulfate + 0.000215957 5,6,7,8-Tetrahydrofolate + 0.000215957 Thiamine diphosphate + 0.245675 L-Threonine + 0.0550478 L-Tryptophan + 0.133541 L-Tyrosine + 0.0968419 Undecaprenyl-diphospho-N-acetylmuramoyl-(N-acetylglucosamine)-L-ala-D-glu-meso-2,6-diaminopimeloyl-D-ala-D-ala + 0.139553 UTP + 0.409798 L-Valine + 0.000330231 Zinc => 52.2462 ADP + 52.2462 H+ + 52.242 Phosphate + 0.749462 Diphosphate